chorismate biosynthesis from 3-dehydroquinate

Organism: Mimulus guttatus
Source: MguttatusCyc enzyme list, placed on PMN pathways by enzyme name (computationally predicted pathway/genome database)

Reactions in order:
1. 3-dehydroquinate => H2O + 3-dehydroshikimate (EC 4.2.1.10; 3-DEHYDROQUINATE-DEHYDRATASE-RXN)
   enzyme: 3-dehydroquinate dehydratase, encoded by Migut.L00292
2. H+ + 3-dehydroshikimate + NADPH => shikimate + NADP+ (EC 1.1.1.25; SHIKIMATE-5-DEHYDROGENASE-RXN)
   enzyme: shikimate dehydrogenase, encoded by Migut.L00292
3. shikimate + ATP => H+ + shikimate 3-phosphate + ADP (EC 2.7.1.71; SHIKIMATE-KINASE-RXN)
   enzyme: shikimate kinase, encoded by Migut.H02438
4. shikimate 3-phosphate + phosphoenolpyruvate => 5-enolpyruvoyl-shikimate 3-phosphate + phosphate (EC 2.5.1.19; 2.5.1.19-RXN)
   enzyme: 3-phosphoshikimate 1-carboxyvinyltransferase, encoded by Migut.B01621
5. 5-enolpyruvoyl-shikimate 3-phosphate => phosphate + chorismate (EC 4.2.3.5; CHORISMATE-SYNTHASE-RXN)
   enzyme: chorismate synthase, encoded by Migut.F01773, Migut.F01774

Genes (5): Migut.L00292, Migut.H02438, Migut.B01621, Migut.F01773, Migut.F01774

Identifier: PWY-6163
Pathway class: Chorismate Biosynthesis
Part of: chorismate biosynthesis I
Linked pathways: 3-dehydroquinate -> 3-dehydroquinate biosynthesis I
Evidence in the reference record: experimental

Summary (from the reference record of this pathway):
Background In this pathway chorismate is synthesized from 3-dehydroquinate. The pathway is found in prokaryotes (both bacteria and archaea) and several eukaryotes, including ascomycete fungi, apicomplexans, plants and algae [PMID 16963634]. However, it's starting point, 3-dehydroquinate, can be synthesized in different routes. In most microorganisms it is synthesized from D-erythrose 4-phosphate (see 3-dehydroquinate biosynthesis I), but the methanogens of the Euryarchaeota phylum utilize an alternative route [PMID 15182204] (see 3-dehydroquinate biosynthesis II (archaea)). Chorismate is an intermediate in the synthesis of the three aromatic amino acids: L-phenylalanine, L-tyrosine and L-tryptophan. These amino acids serve as substrates in other pathways for secondary metabolites such as alkaloids, flavonoids, lignin, coumarin, indole derivatives and other phenolic compounds [PMID 22296303]. Shikimate is an important intermediate in the chorismate biosynthetic pathway. It was first isolated from Japanese star anise. Shikimate is used for the production of some antiviral drugs used to halt the spread of the flu virus, but as a biosynthetic intermediate, it is usually not found in high concentrations in organisms. Shikimate can be easily harvested from the needles of several species of pine trees, and biosynthetic pathways in Escherichia coli have been enhanced to obtain sufficient amounts of the metabolite for commercial use. About this Pathway 3-deoxy-d-arabino-heptulosonate 7-phosphate synthase (DAHP synthase) catalyzes the condensation of phosphoenolpyruvate and D-erythrose 4-phosphate to form 3-deoxy-D-arabino-heptulosonate 7-phosphate (DAHP). It is a crucial enzyme that controls flux through the chorismate pathway in plants [PMID 22296303]. Three different isoforms of the enzyme encoded by aroF, aroG and aroH are expressed in Escherichia coli and these enzymes are subject to feedback inhibition by the aromatic amino acids produced [PMID 4884590]. 3-dehydroquinate synthase catalyzes the transformation of DAHP to 3-dehydroquinate (DHQ). While this reaction requires NAD as a cofactor, there is no net use of NAD as the reaction regenerates it. 3-dehydroquinate dehydratase hydrolyzes DHQ to 3-dehydroshikimate which is subsequently reduced to shikimate by shikimate dehydrogenase. Shikimate kinase catalyzes the fifth reaction in chorismate biosynthesis. The kinase forms a complex with the bifunctional DAHP synthase-chorismate mutase enzyme. The complex may serve as a regulatory unit [PMID 170268]. 5-enolpyruvoylshikimate-3-phosphate synthase catalyzes the penultimate step in chorismate biosynthesis. The synthase is activated by ammonium ions and exhibits allosteric behavior. Glyphosate (N-phosphonomethyl glycine) acts as a competitive inhibitor with respect to PEP and as a partial uncompetitive inhibitor with respect to shikimate 3-P [PMID 3111378, 7744055, 7589547]. Chorismate synthase acts in the shikimate pathway. It catalyses the conversion of 5-enolpyruvylshikimate 3-phosphate into chorismate, the key branch-point intermediate in aromatic biosynthesis.
